MapMan bin: Protein biosynthesis > ribosome biogenesis > small ribosomal subunit (SSU) > SSU processome > pre-40S ribosomal subunit nuclear assembly > UtpB module > assembly factor (TOZ)
Species: Chara braunii
Database: MapMan bin assignment (PLAZA 5.0)
Identifier: 17.1.3.2.1.3.4
Parent bin: Protein biosynthesis > ribosome biogenesis > small ribosomal subunit (SSU) > SSU processome > pre-40S ribosomal subunit nuclear assembly > UtpB module

Genes assigned to this bin (1):
- CBR_g29896
